Organism: Zea mays P39
Source: MaizeGDB_E2P2_P39 E2P2 pathway table (computationally predicted pathway/genome database)

Reactions in order:
1. ATP + D-myo-inositol 1,3,4,5,6-pentakisphosphate => a diphospho-1D-myo-inositol tetrakisphosphate + ADP (EC 2.7.1)
   no enzyme is linked to this step in the database
2. ATP + D-myo-inositol 1,3,4,5,6-pentakisphosphate => ADP + phytate + H+ (EC 2.7.1.158)
   enzyme: inositol-pentakisphosphate 2-kinase, encoded by Zm00040ab071710, Zm00040ab460870
3. ATP + phytate => ADP + 1D-myoinositol 5-diphosphate 1,2,3,4,6-pentakisphosphate (EC 2.7.4.21)
   enzyme: inositol-hexakisphosphate 5-kinase, encoded by Zm00040ab056740, Zm00040ab161740, Zm00040ab161750
4. ATP + phytate => ADP + 1D-myo-inositol 1-diphosphate 2,3,4,5,6-pentakisphosphate (EC 2.7.4.24)
   no enzyme is linked to this step in the database
   follows step 2
5. 1D-myo-inositol 1-diphosphate 2,3,4,5,6-pentakisphosphate + ATP => 1D-myo-inositol 1,5-bis(diphosphate) 2,3,4,6-tetrakisphosphate + ADP (EC 2.7.4.21, 2.7.4.24)
   no enzyme is linked to this step in the database
6. ATP + phytate + H+ => ADP + 1D-myo-inositol 3-diphosphate 1,2,4,5,6-pentakisphosphate (EC 2.7.4)
   no enzyme is linked to this step in the database
   follows step 2
7. 1D-myo-inositol 3-diphosphate 1,2,4,5,6-pentakisphosphate + ATP => 3,5-bisdiphosphoinositol-1D-myo-inositol 2,3,4,6-tetrakisphosphate + ADP + H+ (EC 2.7.4.24)
   no enzyme is linked to this step in the database
8. 1D-myoinositol 5-diphosphate 1,2,3,4,6-pentakisphosphate + ATP => 1D-myo-inositol 1,5-bis(diphosphate) 2,3,4,6-tetrakisphosphate + ADP (EC 2.7.4.24)
   enzyme: diphosphoinositol-pentakisphosphate 1-kinase, encoded by Zm00040ab056740, Zm00040ab161740, Zm00040ab161750
   follows step 3

Genes (5): Zm00040ab071710, Zm00040ab460870, Zm00040ab056740, Zm00040ab161740, Zm00040ab161750

Pathway name: inositol diphosphates biosynthesis

Identifier: PWY-6369
Synonyms: diphosphorylated inositol polyphosphates biosynthesis; inositol pyrophosphates biosynthesis
Pathway class: Cyclitol Biosynthesis
Evidence in the reference record: computational

Summary (from the reference record of this pathway):
In the early 1990s, two groups working independently discovered a novel subgroup of the inositol phosphate signaling family in which diphosphate groups are added to D-myo-inositol 1,3,4,5,6-pentakisphosphate and 1D-myo-inositol 1,2,3,4,5,6-hexakisphosphate [PMID 8440693, 8382679], forming compounds that are now known as "inositol pyrophosphates" or "diphosphoinositol polyphosphates" [PMID 16429326]. These molecules have been reported to be involved in the regulation of vesicle trafficking [PMID 12391334], transcription [PMID 12828642], chemotaxis [PMID 13678580], telomere maintenance [PMID 15561716, 15665079], apoptosis [PMID 15533939, 11337497], and DNA repair [PMID 11851397], and to mediate environmental stress responses [PMID 11956213, 15316027, 15342793, 15936174].

The concentration of the molecules appear to be tightly regulated with an extremely rapid turnover [PMID 19326391]. By inhibiting the enzymes that remove the pyrophosphate groups (encoded by NUDT3, NUDT4, NUDT10 and NUDT11) it was possible to calculate that their cellular pools were normally turning over at least 10 times every 40 min [PMID 8343137].

The pathway that leads to the biosynthesis of inositol pyrophosphates has been illucidated. Two main classes of enzymes are involved in yeast and mammals: 5-kinases (encoded in mammals by IP6K1, IP6K2 and IP6K3, and in yeast by KcsI) [PMID 10574768, 11502751] and 1/3 kinases (encoded in mammals by PPIP5K1 and PPIP5K2 and in yeast by Vip1) [PMID 17412958, 18981179].

All of these enzymes can phosphorylate 1D-myo-inositol 1,2,3,4,5,6-hexakisphosphate, generating either 1D-myoinositol 5-diphosphate 1,2,3,4,6-pentakisphosphate (in the case of IP6K) or a mixture of 1D-myo-inositol 1-diphosphate 2,3,4,5,6-pentakisphosphate and 1D-myo-inositol 3-diphosphate 1,2,4,5,6-pentakisphosphate (in the case of PPIP5K). These compounds, which contain a single pyrophosphate, are also known simply as InsP7. In addition, each enzyme class can continue to phosphorylate the product of the other enzyme class, resulting in a mixture of 1D-myo-inositol 1,5-bis(diphosphate) 2,3,4,6-tetrakisphosphate and 3,5-bisdiphosphoinositol-1D-myo-inositol 2,3,4,6-tetrakisphosphate, also known as InsP8 [PMID 18981179].

Another inositol pyrophosphate that is found in cells is a diphospho-1D-myo-inositol tetrakisphosphate, whose exact stereomeric structure has not been defined yet. This compound is synthesized from D-myo-inositol 1,3,4,5,6-pentakisphosphate by the three IP6K [PMID 10827188], as well as the inositol 1,3,4,6-tetrakisphosphate 5-kinase (IPMK) [PMID 11226235].
